Acetoin degradation in Azospirillum thermophilum

Class: Ketone degradation. Proteins placed by automatic annotation (unreviewed entries).

Other members. Genes: DEW08_13065 (A0A2S2CR90)
